A KEGG organism pathway
Organism: Infirmifilum uzonense (Prokaryotes > Archaea > Thermoproteota > Infirmifilum)
The steps and any description are KEGG's general ones. This genome's genes are matched to them by orthology.

## Reactions
- 2-Oxoglutarate <=> Succinyl-CoA. 2 Reduced ferredoxin + Succinyl-CoA + CO2 + 2 H+ <=> 2 Oxidized ferredoxin + 2-Oxoglutarate + CoA (R01197, EC 1.2.7.11, 1.2.7.3). Catalysed by 2-oxoglutarate/2-oxoacid ferredoxin oxidoreductase subunit alpha: MA03_04020, MA03_04840; 2-oxoglutarate/2-oxoacid ferredoxin oxidoreductase subunit beta: MA03_04015, MA03_04845.
- Succinyl-CoA <=> Succinate. ATP + Succinate + CoA <=> ADP + Orthophosphate + Succinyl-CoA (R00405, EC 6.2.1.5). Catalysed by succinyl-CoA synthetase alpha subunit: MA03_07015; succinyl-CoA synthetase beta subunit: MA03_07020.
- Succinate <=> Fumarate. Quinone + Succinate <=> Hydroquinone + Fumarate (R02164, EC 1.3.5.1). Catalysed by succinate dehydrogenase iron-sulfur subunit: MA03_04130; succinate dehydrogenase cytochrome b subunit: MA03_04135; succinate dehydrogenase membrane anchor subunit: MA03_04140.
- Pyruvate <=> Acetyl-CoA. 2 Reduced ferredoxin + Acetyl-CoA + CO2 + 2 H+ <=> 2 Oxidized ferredoxin + Pyruvate + CoA (R01196, EC 1.2.7.1, 1.2.7.11). Catalysed by pyruvate ferredoxin oxidoreductase alpha subunit: MA03_06860, porA (MA03_07670); pyruvate ferredoxin oxidoreductase beta subunit: MA03_06855, MA03_07675; pyruvate ferredoxin oxidoreductase delta subunit: MA03_06865, MA03_07665; pyruvate ferredoxin oxidoreductase gamma subunit: MA03_06870, MA03_07660; 2-oxoglutarate/2-oxoacid ferredoxin oxidoreductase subunit alpha: MA03_04020, MA03_04840; 2-oxoglutarate/2-oxoacid ferredoxin oxidoreductase subunit beta: MA03_04015, MA03_04845.
- Oxaloacetate => Phosphoenolpyruvate. ATP + Oxaloacetate <=> ADP + Phosphoenolpyruvate + CO2 (R00341, EC 4.1.1.49). Catalysed by phosphoenolpyruvate carboxykinase (ATP): MA03_01785.
- Pyruvate => Oxaloacetate. ATP + Pyruvate + HCO3- <=> ADP + Orthophosphate + Oxaloacetate (R00344, EC 6.4.1.1). Catalysed by pyruvate carboxylase subunit A: MA03_00880.

## Compounds on the reference map, across all species
Pyruvate; Acetyl-CoA; 2-Oxoglutarate; Oxaloacetate; Succinate; Thiamin diphosphate; Phosphoenolpyruvate; Succinyl-CoA; Fumarate; (S)-Malate; Citrate; Isocitrate; cis-Aconitate; 2-(alpha-Hydroxyethyl)thiamine diphosphate; Oxalosuccinate; 3-Carboxy-1-hydroxypropyl-ThPP; Enzyme N6-(lipoyl)lysine; Enzyme N6-(dihydrolipoyl)lysine; [Dihydrolipoyllysine-residue succinyltransferase] S-succinyldihydrolipoyllysine; [Dihydrolipoyllysine-residue acetyltransferase] S-acetyldihydrolipoyllysine

The pathway described above: Citrate cycle (TCA cycle) - Infirmifilum uzonense
KEGG pathway thf00020
Class: Metabolism > Carbohydrate metabolism

The citrate cycle (TCA cycle, Krebs cycle) is an important aerobic pathway for the final steps of the oxidation of carbohydrates and fatty acids. The cycle starts with acetyl-CoA, the activated form of acetate, derived from glycolysis and pyruvate oxidation for carbohydrates and from beta oxidation of fatty acids. The two-carbon acetyl group in acetyl-CoA is transferred to the four-carbon compound of oxaloacetate to form the six-carbon compound of citrate. In a series of reactions two carbons in citrate are oxidized to CO2 and the reaction pathway supplies NADH for use in the oxidative phosphorylation and other metabolic processes. The pathway also supplies important precursor metabolites including 2-oxoglutarate. At the end of the cycle the remaining four-carbon part is transformed back to oxaloacetate. According to the genome sequence data, many organisms seem to lack genes for the full cycle, but contain genes for specific segments.

## Modules complete in this genome
- Gluconeogenesis, oxaloacetate => fructose-6P (M00003)
- Pyruvate oxidation, pyruvate => acetyl-CoA (M00307)

## Related pathways
- Glycolysis / Gluconeogenesis; Fatty acid biosynthesis; Fatty acid degradation; Oxidative phosphorylation; Arginine biosynthesis; Alanine, aspartate and glutamate metabolism; Valine, leucine and isoleucine degradation; Glyoxylate and dicarboxylate metabolism
